Organism: Streptomyces griseoflavus Tu4000. Proteins placed by automatic annotation (unreviewed entries).

Sub-pathway: isocitrate from oxaloacetate
Step 1 of 2: citrate synthase (unknown stereospecificity) (EC 2.3.3.16); citrate (Si)-synthase (EC 2.3.3.1). Genes: SSRG_04082 (D9XZD5)
  oxaloacetate + acetyl-CoA + H2O = citrate + CoA + H(+) [RHEA:16845]
Step 2 of 2: aconitate hydratase (EC 4.2.1.3). Genes: SSRG_01219 (D9XZX6)
  citrate = D-threo-isocitrate [RHEA:10336]

Sub-pathway: succinyl-CoA from 2-oxoglutarate (dehydrogenase route)
Step 1 of 1: dihydrolipoyllysine-residue succinyltransferase (EC 2.3.1.61); oxoglutarate dehydrogenase (succinyl-transferring) (EC 1.2.4.2); 2-oxoglutarate decarboxylase (EC 4.1.1.71); 2-hydroxy-3-oxoadipate synthase (EC 2.2.1.5). Genes: SSRG_01974 (D9XM93)
  N(6)-[(R)-dihydrolipoyl]-L-lysyl-[protein] + succinyl-CoA = N(6)-[(R)-S(8)-succinyldihydrolipoyl]-L-lysyl-[protein] + CoA [RHEA:15213]
  N(6)-[(R)-lipoyl]-L-lysyl-[protein] + 2-oxoglutarate + H(+) = N(6)-[(R)-S(8)-succinyldihydrolipoyl]-L-lysyl-[protein] + CO2 [RHEA:12188]
  2-oxoglutarate + H(+) = succinate semialdehyde + CO2 [RHEA:10524]
  glyoxylate + 2-oxoglutarate + H(+) = 2-hydroxy-3-oxoadipate + CO2 [RHEA:14341]

Sub-pathway: succinate from succinyl-CoA (ligase route)
Step 1 of 1: succinate--CoA ligase (ADP-forming) (EC 6.2.1.5); succinate--CoA ligase (GDP-forming) (EC 6.2.1.4). Genes: sucC (SSRG_02402, D9XUF2), sucD (SSRG_00755, D9Y114), sucC (SSRG_00756, D9Y115)
  succinate + ATP + CoA = succinyl-CoA + ADP + phosphate [RHEA:17661]
  GTP + succinate + CoA = succinyl-CoA + GDP + phosphate [RHEA:22120]

Sub-pathway: fumarate from succinate (eukaryal route)
Step 1 of 1: succinate dehydrogenase (EC 1.3.5.1). Genes: SSRG_02366 (D9XUB6)
  a quinone + succinate = fumarate + a quinol [RHEA:40523]

Sub-pathway: (S)-malate from fumarate
Step 1 of 1: fumarate hydratase (EC 4.2.1.2). Genes: fumC (SSRG_02179, D9XRM0)
  (S)-malate = fumarate + H2O [RHEA:12460]

Not placed at a step:
Other members. Genes: SSRG_03580 (D9XTS4)

Pathway: tricarboxylic acid cycle (carbohydrate metabolism) in Streptomyces griseoflavus Tu4000.
